Organism: Magnolia biondii
Source: MapMan bin assignment (PLAZA 5.0)

Genes assigned to this bin (3):
- MBI06_g20683_MAGBIO
- MBI07_g30206_MAGBIO
- MBI14_g08077_MAGBIO

MapMan bin: Carbohydrate metabolism > nucleotide sugar biosynthesis > nucleotide rhamnose biosynthesis > UDP-L-rhamnose synthase (RHM)
Identifier: 3.13.6.1
Parent bin: Carbohydrate metabolism > nucleotide sugar biosynthesis > nucleotide rhamnose biosynthesis
